Organism: Legionella lansingensis. Proteins placed by automatic annotation (unreviewed entries).

Sub-pathway: heme O from protoheme
Step 1 of 1: heme o synthase (EC 2.5.1.141). Genes: cyoE (Llan_0407, A0A0W0VXM0)
  heme b + (2E,6E)-farnesyl diphosphate + H2O = Fe(II)-heme o + diphosphate [RHEA:28070]

Pathway: heme O biosynthesis (porphyrin-containing compound metabolism) in Legionella lansingensis.
